Pbr009254.1 targets
Pyrus bretschneideri, PlantRegMap

Method: promoter motif matches that lie in conserved elements or pass the FunTFBS conservation filter

Targets with a functional binding site (FunTFBS) (3):
Pbr023426.1, Pbr027750.1, Pbr038036.1

Targets with a motif in a conserved element (20):
Pbr004334.1, Pbr005453.1, Pbr005503.1, Pbr006522.1, Pbr008740.1, Pbr009262.1, Pbr011145.1, Pbr012100.1, Pbr016205.1, Pbr017388.1, Pbr021333.1, Pbr021440.1, Pbr022574.1, Pbr035526.1, Pbr036820.1, Pbr038828.1, Pbr042269.1, Pbr042797.1, Pbr042883.1, Pbr042910.1
